Protoporphyrin-IX biosynthesis in Rhizobium terricola

Class: Porphyrin-containing compound metabolism. Proteins placed by automatic annotation (unreviewed entries).

Sub-pathway: 5-aminolevulinate from glycine
Step 1 of 1: 5-aminolevulinate synthase (EC 2.3.1.37). Genes: hemA (HHL25_17120, A0A7Y0FXF6)
  succinyl-CoA + glycine + H(+) = 5-aminolevulinate + CO2 + CoA [RHEA:12921]

Sub-pathway: coproporphyrinogen-III from 5-aminolevulinate
Step 1 of 4: porphobilinogen synthase (EC 4.2.1.24). Genes: hemB (HHL25_08195, A0A7Y0FVX9)
  2 5-aminolevulinate = porphobilinogen + 2 H2O + H(+) [RHEA:24064]
Step 2 of 4: hydroxymethylbilane synthase (EC 2.5.1.61). Genes: hemC (HHL25_16810, A0A7Y0FXL1)
  4 porphobilinogen + H2O = hydroxymethylbilane + 4 NH4(+) [RHEA:13185]
Step 4 of 4: uroporphyrinogen decarboxylase (EC 4.1.1.37). Genes: hemE (HHL25_15375, A0A7Y0AY45)
  uroporphyrinogen III + 4 H(+) = coproporphyrinogen III + 4 CO2 [RHEA:19865]

Sub-pathway: protoporphyrinogen-IX from coproporphyrinogen-III (AdoMet route)
Step 1 of 1: coproporphyrinogen dehydrogenase (EC 1.3.98.3). Genes: hemN (HHL25_18150, A0A7Y0AYX6), hemN (HHL25_06085, A0A7Y0FVJ5)
  coproporphyrinogen III + 2 S-adenosyl-L-methionine = protoporphyrinogen IX + 2 5'-deoxyadenosine + 2 L-methionine + 2 CO2 [RHEA:15425]

Sub-pathway: protoporphyrinogen-IX from coproporphyrinogen-III (O2 route)
Step 1 of 1: coproporphyrinogen oxidase (EC 1.3.3.3). Genes: hemF (HHL25_02370, A0A7Y0AT22)
  coproporphyrinogen III + O2 + 2 H(+) = protoporphyrinogen IX + 2 CO2 + 2 H2O [RHEA:18257]

Sub-pathway: protoporphyrin-IX from protoporphyrinogen-IX
Step 1 of 1. Genes: hemJ (HHL25_15380, A0A7Y0AXX1)
  protoporphyrinogen IX + 3 A = protoporphyrin IX + 3 AH2 [RHEA:62000]
